Exchange and demand reactions in Williamsia sterculiae CPCC 203464
Subsystem of EMBL GEMs Williamsia sterculiae CPCC 203464, a genome-scale metabolic model of Williamsia sterculiae CPCC 203464. It holds 135 reactions.

Boundary reactions, extracellular space, both ways: D-Glucose; H2O; H+; 2-Phosphoglycolate; 3,4-Dihydroxybenzoate; 3 Hydroxyphenylacetic acid; Chloride; L-alanine-D-glutamate-meso-2,6-diaminoheptanedioate-D-alanine; 5-Dehydro-D-gluconate; L-Arabinose; L Arabinitol; 4-Aminobutanoate; Acetoacetate; Acetaldehyde; Acetate; Choline; N-Acetylneuraminate; Phosphate; Acetyl-cystine-bimane; Ammonium; Acetamide; L-Malate; L-Asparagine; D-Alanine; L-Glutamine; L-Threonine; L-Arginine; Allantoin; Maltose; N-Acetyl-D-glucosamine(anhydrous)N-Acetylmuramic acid; Fe3+; L-Lysine; Ornithine; L-Aspartate; Potassium; L-Proline; Beta-Alanine; Methanol; Bimane; Butanol; Butanesulfonate; Butanesulfonate; Butyrate (n-C4:0); Benzyl alcohol; Benzoate; Calcium; Citrate; Magnesium; Mn2+; Co2+; Zinc; Succinate; CO2; L-Carnitine; Cytosine; Cu2+; O2; L-Glutamate; Cytidine; Decanoate (n-C10:0); Deoxycytidine; 2-Dehydro-3-deoxy-D-gluconate; D-Serine; Hexadecanoate (n-C16:0); Ethanesulfonate; Ethanesulfonate; Fe2+; Enterochelin; Folate; D-Fructose; Fumarate; D-Galactose; Reduced glutathione; D-Gluconate; D-Glucarate; D-Glucuronate; Glycerol 3-phosphate; Glycine betaine; Oxidized glutathione; Hydrogen peroxide; Guanine; Hydrogen sulfide; 3-hydroxycinnamic acid; Protoheme; Hexanesulfonate; 3-(3-hydroxy-phenyl)propionate; Hypoxanthine; Taurine; Isocitrate; Indole 3 acetaldehyde; Myo-Inositol; Isethionic acid; Isethionate; Lactose; Maltoheptaose; D-Mannose 1-phosphate; Mannotriose (beta-1,4); Melibiose; L-Methionine; Methanesulfonate; Nitrite; Nitric oxide; Uridine; Oxaloacetate; Undecaprenyl diphosphate galactose-rhamnose-mannose-abequose-acetyl; Octanoate (n-C8:0); Orotate; Phenylacetaldehyde; Phenylacetic acid; Phthiocerol dimycocerosate A (Mtb); Putrescine; P-methyltoluene; Sulfate; Urate; L-Tyrosine; L-Valine; Spermidine; D-Ribose; Salmochelin-S4; D-Sorbitol; Shikimate; Sulfur; Sulfoacetate; Sulfoacetate; L-tartrate; Thymidine; Trehalose; Thiosulfate; Xanthine; Xanthosine; D-Xylose.

Boundary reactions, cytosol, leaves the system: 4-Hydroxy-benzyl alcohol; 5'-deoxyribose; Lipoate (protein bound); Siroheme.